# Protein homeostasis > autophagy > phagophore expansion > membrane shuttling

Organism: Sequoiadendron giganteum
Source: MapMan bin assignment (PLAZA 5.0)

Protein homeostasis > autophagy > phagophore expansion > membrane shuttling > ATG9-2-18 membrane-recruiting complex (12):
SEGI_08841, SEGI_29639, SEGI_33387, SEGI_41321, SEGI_30090, SEGI_18783, SEGI_23204, SEGI_15343, SEGI_02236, SEGI_28745, SEGI_18805, SEGI_11714

Protein homeostasis > autophagy > phagophore expansion > membrane shuttling > ATG9-transport factor (ATG27) (1):
SEGI_38425

Identifier: 19.3.3.5
Parent bin: Protein homeostasis > autophagy > phagophore expansion
Child terms with annotated genes: Protein homeostasis > autophagy > phagophore expansion > membrane shuttling > ATG9-2-18 membrane-recruiting complex (12); Protein homeostasis > autophagy > phagophore expansion > membrane shuttling > ATG9-transport factor (ATG27) (1)
